One subsystem of AGORA2 Collinsella aerofaciens ERR2230127, a genome-scale metabolic model of Collinsella aerofaciens ERR2230127, version 2.01: 5 reactions.

reaction | equation | compartment | EC | gene rule | PMID
anthranilate synthase | chorismate + L-glutamine -> anthranilate + L-glutamate + H+ + Pyruvate | cytosol | 4.1.3.27 | - | -
anthranilate phosphoribosyltransferase | anthranilate + 5-Phospho-alpha-D-ribose 1-diphosphate -> Diphosphate + N-(5-Phospho-D-ribosyl)anthranilate | cytosol | 2.4.2.18 | - | -
phosphoribosylanthranilate isomerase | N-(5-Phospho-D-ribosyl)anthranilate <-> 1-(2-Carboxyphenylamino)-1-deoxy-D-ribulose 5-phosphate | cytosol | 5.3.1.24 | - | -
indole-3-glycerol-phosphate synthase | 1-(2-Carboxyphenylamino)-1-deoxy-D-ribulose 5-phosphate + H+ -> C-(3-Indolyl)-glycerol 3-phosphate + CO2 + H2O | cytosol | 4.1.1.48 | - | -
tryptophan synthase (indoleglycerol phosphate) | C-(3-Indolyl)-glycerol 3-phosphate + L-serine -> Glyceraldehyde 3-phosphate + H2O + L-tryptophan | cytosol | 4.2.1.20 | - | -

Subsystem: Tryptophan metabolism